Lipoprotein biosynthesis (signal peptide cleavage) in Mucilaginibacter robiniae

Class: Protein modification. Proteins placed by automatic annotation (unreviewed entries).

Other members. Genes: lspA (HH214_07325, A0A7L5E254)
